L-alanine degradation via dehydrogenase pathway in Terrilactibacillus tamarindi

Class: Amino-acid degradation. Proteins placed by automatic annotation (unreviewed entries).

Sub-pathway: NH(3) and pyruvate from L-alanine
Step 1 of 1: alanine dehydrogenase (EC 1.4.1.1). Genes: ald (GMB86_06470, A0A6N8CRV5)
  L-alanine + NAD(+) + H2O = pyruvate + NH4(+) + NADH + H(+) [RHEA:18405]
